Galactose metabolism in Facklamia languida CCUG 37842

Class: Carbohydrate metabolism. Proteins placed by automatic annotation (unreviewed entries).

Member: galactokinase (EC 2.7.1.6). Genes: galK (HMPREF9708_00284, H3NHE5)
  alpha-D-galactose + ATP = alpha-D-galactose 1-phosphate + ADP + H(+) [RHEA:13553]
Member: UDP-glucose--hexose-1-phosphate uridylyltransferase (EC 2.7.7.12). Genes: galT (HMPREF9708_00283, H3NHE4)
  alpha-D-galactose 1-phosphate + UDP-alpha-D-glucose = alpha-D-glucose 1-phosphate + UDP-alpha-D-galactose [RHEA:13989]
Member: UDP-glucose 4-epimerase (EC 5.1.3.2). Genes: HMPREF9708_00282 (H3NHE3), HMPREF9708_00475 (H3NI47)
  UDP-alpha-D-glucose = UDP-alpha-D-galactose [RHEA:22168]
